Path2Models BMID000000141880: Pentose and glucuronate interconversions
Organism: Mycobacterium ulcerans (strain Agy99)
5 reactions and 12 genes.
The model assigns no subsystems; reactions are grouped by the KEGG pathway of their KEGG reaction, so a group may be only a fragment of its pathway. Arrows are two-way because the pipeline did not curate directions.

- D-xylulose 5-phosphate(2-) <=> D-ribulose 5-phosphate(2-) in the intracellular. D-Ribulose-5-phosphate 3-epimerase (EC 5.1.3.1), encoded by MUL_1804 or MetaCyc_GCUY_1972_MONOMER.
- H(+) + D-xylulose 5-phosphate(2-) + ADP <=> ATP + D-Xylulose in the intracellular. ATP:D-xylulose 5-phosphotransferase (EC 2.7.1.17), encoded by MUL_0824.
- H(+) + diphosphate(3-) + UDP-D-glucose(2-) <=> H(+) + UTP (3-) + alpha-D-glucose 1-phosphate(2-) in the intracellular. UTP:alpha-D-glucose-1-phosphate uridylyltransferase (EC 2.7.7.9), encoded by MUL_4693 or MetaCyc_GCUY_4784_MONOMER.
- H2O + NADP(+) + 2,5-dioxopentanoate <=> 2 H(+) + 2-oxoglutarate + NADPH in the intracellular. 2,5-dioxopentanoate:NADP+ 5-oxidoreductase (EC 1.2.1.-, 1.2.1.26, 1.2.1.3), encoded by MUL_0477 or MUL_0494 or MUL_1122 or MUL_1416 or MUL_2647 or MUL_4760.
- H2O + UDP-D-glucose(2-) + 2 NAD(+) <=> 3 H(+) + 2 NADH(2-) + UDP-alpha-D-glucuronate(3-) in the intracellular. UDP-glucose:NAD+ 6-oxidoreductase (EC 1.1.1.22), encoded by MetaCyc_GCUY_1683_MONOMER.